Organism: Azoarcus KH32C, genome GCF_000349945.1 (Betaproteobacteria); 6 of 8 orthologous groups of one pathway present.

- CysN, Sulfate adenylyltransferase large subunit (COG2895; EC 2.7.7.4): AZKH_RS17750 (WP_015437171.1, 635 aa), AZKH_RS21250 (WP_015437865.1, 426 aa)
  sulfate + ATP + H(+) = adenosine 5'-phosphosulfate + diphosphate
- CysC, Adenylylsulfate kinase (COG0529; EC 2.7.1.25): AZKH_RS17750 (WP_015437171.1, 635 aa)
  adenosine 5'-phosphosulfate + ATP = 3'-phosphoadenylyl sulfate + ADP + H(+)
- CysH, Phosphoadenylyl sulfate (PAPS) reductase (COG0175; EC 1.8.4.8): AZKH_RS17755 (WP_015437172.1, 315 aa), AZKH_RS21240 (WP_015437863.1, 256 aa), AZKH_RS21245 (WP_015437864.1, 311 aa)
  [thioredoxin]-disulfide + sulfite + adenosine 3',5'-bisphosphate + 2 H(+) = [thioredoxin]-dithiol + 3'-phosphoadenylyl sulfate
- CysI, Sulfite reductase beta subunit (hemoprotein) (COG0155; EC 1.8.1.2): AZKH_RS12945 (WP_015436231.1, 554 aa), AZKH_RS21230 (WP_015437861.1, 560 aa)
  hydrogen sulfide + 3 NADP(+) + 3 H2O = sulfite + 3 NADPH + 4 H(+)
- CysE, Serine acetyltransferase (COG1045; EC 2.3.1.30): AZKH_RS04660 (WP_015434588.1, 196 aa), AZKH_RS13940 (WP_015436429.1, 251 aa), AZKH_RS20355 (WP_156822138.1, 284 aa)
  L-serine + acetyl-CoA = O-acetyl-L-serine + CoA
- CysK, Cysteine synthase (COG0031; EC 2.5.1.47): AZKH_RS13710 (WP_015436383.1, 312 aa), AZKH_RS16130 (WP_015436855.1, 325 aa), AZKH_RS17585 (WP_015437137.1, 296 aa)
  O-acetyl-L-serine + hydrogen sulfide = L-cysteine + acetate
Not found in this genome: MET3 (COG2046), CysJ (COG0369)

Pathway or system: Cysteine biosynthesis.
